Biotin biosynthesis in Microvirga vignae

Class: Cofactor biosynthesis. Proteins placed by automatic annotation (unreviewed entries).

Sub-pathway: 7,8-diaminononanoate from 8-amino-7-oxononanoate (SAM route)
Step 1 of 1: adenosylmethionine--8-amino-7-oxononanoate transaminase (EC 2.6.1.62). Genes: bioA (AA309_14100, A0A0H1RB58)
  (8S)-8-amino-7-oxononanoate + S-adenosyl-L-methionine = S-adenosyl-4-methylsulfanyl-2-oxobutanoate + (7R,8S)-7,8-diammoniononanoate [RHEA:16861]

Sub-pathway: biotin from 7,8-diaminononanoate
Step 1 of 2: dethiobiotin synthase (EC 6.3.3.3). Genes: bioD (AA309_14105, A0A0H1RC89)
  (7R,8S)-7,8-diammoniononanoate + CO2 + ATP = (4R,5S)-dethiobiotin + ADP + phosphate + 3 H(+) [RHEA:15805]
  (7R,8S)-8-amino-7-(carboxyamino)nonanoate + ATP = (4R,5S)-dethiobiotin + ADP + phosphate + H(+) [RHEA:63684]
Step 2 of 2: biotin synthase (EC 2.8.1.6). Genes: bioB (AA309_14115, A0A0H1RB86)
  (4R,5S)-dethiobiotin + (sulfur carrier)-SH + 2 reduced [2Fe-2S]-[ferredoxin] + 2 S-adenosyl-L-methionine = (sulfur carrier)-H + biotin + 2 5'-deoxyadenosine + 2 L-methionine + 2 oxidized [2Fe-2S]-[ferredoxin] [RHEA:22060]

Not placed at a step:
Member. Genes: bioZ (AA309_14095, A0A0H1RBQ2)
  glutaryl-CoA + malonyl-[ACP] + H(+) = 3-oxo-6-carboxyhexanoyl-[ACP] + CO2 + CoA [RHEA:67904]
  malonyl-[ACP] + an acyl-CoA + H(+) = a 3-oxoacyl-[ACP] + CO2 + CoA [RHEA:44448]
